Glycerophospholipid metabolism in Drosophila melanogaster
Subsystem of BMID000000141998_fly (Mouse-GEM), a genome-scale metabolic model of Drosophila melanogaster. It holds 47 reactions and 142 genes.
The model file names no subsystems; reactions are grouped by the subsystem or pathway that their identifiers have in BiGG, VMH, KEGG or MetaCyc, so a group may be only a fragment of its pathway.

reaction | equation | compartment | EC | gene rule | PMID
1 CoA + 1 1-acylglycerone 3-phosphate = 1 acyl-CoA + 1 glycerone phosphate | CoA + 1-acylglycerone 3-phosphate ⇌ glycerone phosphate + acyl-CoA | intracellular | 2.3.1.42 | Dmel_CG4625_i or MetaCyc_FBGN0040212_MONOMER_i | -
1 a 1,2-diacyl-sn-glycero-3-phosphocholine + 1 CoA = 1 acyl-CoA + 1 1-acylglycerophosphocholine | CoA + a 1,2-diacyl-sn-glycero-3-phosphocholine ⇌ acyl-CoA + 1-acylglycerophosphocholine | intracellular | 2.3.1.23, 2.3.1.51 | Dmel_CG32699_i or Dmel_CG9655_i or MetaCyc_FBGN0052699_MONOMER_i | -
1 H(+) + 1 fatty acid anion + 1 1-acylglycerophosphocholine = 1 H(+) + 1 a 1,2-diacyl-sn-glycero-3-phosphocholine + 1 H2O | fatty acid anion + 1-acylglycerophosphocholine → H2O + H(+) + a 1,2-diacyl-sn-glycero-3-phosphocholine | intracellular | 3.1.1.4 | Dmel_CG11124_i or Dmel_CG11124_2_i or Dmel_CG14507_i or Dmel_CG1583_i or Dmel_CG17035_i or Dmel_CG17035_2_i or Dmel_CG3009_i or Dmel_CG3009_2_i or Dmel_CG6718_i or Dmel_CG6718_2_i or MetaCyc_FBGN0046710_MONOMER_i or MetaCyc_FBGN0046707_MONOMER_i or MetaCyc_FBGN0046708_MONOMER_i or MetaCyc_FBGN0046712_MONOMER_i or MetaCyc_FBGN0046709_MONOMER_i or MetaCyc_FBGN0046711_MONOMER_i or MetaCyc_FBGN0029720_MONOMER_i or MetaCyc_FBGN0029761_MONOMER_i or MetaCyc_FBGN0030013_MONOMER_i or MetaCyc_FBGN0052741_MONOMER_i or MetaCyc_FBGN0259161_MONOMER_i or MetaCyc_FBGN0039655_MONOMER_i or MetaCyc_FBGN0085404_MONOMER_i or MetaCyc_FBGN0036053_MONOMER_i or MetaCyc_FBGN0036184_MONOMER_i or MetaCyc_FBGN0036366_MONOMER_i or MetaCyc_FBGN0036545_MONOMER_i or MetaCyc_FBGN0033170_MONOMER_i or MetaCyc_FBGN0050184_MONOMER_i or MetaCyc_FBGN0050503_MONOMER_i | -
1 H(+) + 1 choline phosphate + 1 1,2-diacyl-sn-glycerol = 1 a 1,2-diacyl-sn-glycero-3-phosphocholine + 1 H2O | H(+) + 1,2-diacyl-sn-glycerol + choline phosphate ⇌ H2O + a 1,2-diacyl-sn-glycero-3-phosphocholine | intracellular | 3.1.4.3 | MetaCyc_FBGN0004625_MONOMER_i or MetaCyc_FBGN0038008_MONOMER_i or MetaCyc_FBGN0036836_MONOMER_i or MetaCyc_FBGN0036837_MONOMER_i or MetaCyc_FBGN0031566_MONOMER_i or MetaCyc_FBGN0032402_MONOMER_i or MetaCyc_FBGN0032845_MONOMER_i | -
1 H(+) + 1 a 1,2-diacyl-sn-glycero-3-phosphocholine + 1 S-adenosyl-L-homocysteine = 1 S-adenosyl-L-methionine + 1 phosphatidyl-N,N-dimethylethanolamine | H(+) + S-adenosyl-L-homocysteine + a 1,2-diacyl-sn-glycero-3-phosphocholine ⇌ S-adenosyl-L-methionine + phosphatidyl-N,N-dimethylethanolamine | intracellular | 2.1.1.16, 2.1.1.71 | - | -
1 H(+) + 1 S-adenosyl-L-homocysteine + 1 phosphatidyl-N,N-dimethylethanolamine = 1 S-adenosyl-L-methionine + 1 phosphatidyl-N-methylethanolamine | H(+) + S-adenosyl-L-homocysteine + phosphatidyl-N,N-dimethylethanolamine ⇌ S-adenosyl-L-methionine + phosphatidyl-N-methylethanolamine | intracellular | 2.1.1.16, 2.1.1.71 | - | -
1 H(+) + 1 N-methylethanolaminium phosphate(1-) + 1 S-adenosyl-L-homocysteine = 1 S-adenosyl-L-methionine + 1 phosphoethanolamine | H(+) + S-adenosyl-L-homocysteine + N-methylethanolaminium phosphate(1-) ⇌ S-adenosyl-L-methionine + phosphoethanolamine | intracellular | 2.1.1.103 | - | -
1 H(+) + 1 S-adenosyl-L-homocysteine + 1 N,N-dimethylethanolamine phosphate(1-) = 1 N-methylethanolaminium phosphate(1-) + 1 S-adenosyl-L-methionine | H(+) + S-adenosyl-L-homocysteine + N,N-dimethylethanolamine phosphate(1-) ⇌ S-adenosyl-L-methionine + N-methylethanolaminium phosphate(1-) | intracellular | 2.1.1.103 | - | -
1 H(+) + 1 S-adenosyl-L-homocysteine + 1 choline phosphate = 1 S-adenosyl-L-methionine + 1 N,N-dimethylethanolamine phosphate(1-) | H(+) + S-adenosyl-L-homocysteine + choline phosphate ⇌ S-adenosyl-L-methionine + N,N-dimethylethanolamine phosphate(1-) | intracellular | 2.1.1.103 | - | -
1 H(+) + 1 phosphoethanolamine + 1 ADP = 1 ethanolamine + 1 ATP | H(+) + ADP + phosphoethanolamine → ATP + ethanolamine | intracellular | 2.7.1.82 | Dmel_CG2201_i or Dmel_CG2201_2_i or Dmel_CG2201_3_i or Dmel_CG2201_4_i or Dmel_CG3525_i or MetaCyc_FBGN0000536_MONOMER_i or MetaCyc_FBGN0032955_MONOMER_i | -
1 ethanolamine + 1 3-sn-phosphatidyl-L-serine = 1 sn-glycero-3-phosphoethanolamine zwitterion + 1 L-serine | 3-sn-phosphatidyl-L-serine + ethanolamine → L-serine + sn-glycero-3-phosphoethanolamine zwitterion | intracellular | 2.7.8.29 | Dmel_CG5991_i | -
1 H2O + 1 sn-glycero-3-phosphoethanolamine zwitterion = 1 a 1,2-diacylglycerol-3-phosphate + 1 ethanolamine | H2O + sn-glycero-3-phosphoethanolamine zwitterion → a 1,2-diacylglycerol-3-phosphate + ethanolamine | intracellular | 3.1.4.4 | Dmel_CG12110_i or Dmel_CG12110_2_i or Dmel_CG9248_i | -
1 H(+) + 1 a 1,2-diacylglycerol-3-phosphate + 1 choline = 1 a 1,2-diacyl-sn-glycero-3-phosphocholine + 1 H2O | H(+) + choline + a 1,2-diacylglycerol-3-phosphate → H2O + a 1,2-diacyl-sn-glycero-3-phosphocholine | intracellular | 3.1.4.4 | Dmel_CG12110_i or Dmel_CG12110_2_i or Dmel_CG9248_i or MetaCyc_FBGN0013310_MONOMER_i or MetaCyc_FBGN0033075_MONOMER_i | -
1 H(+) + 1 a 1,2-diacyl-sn-glycero-3-phosphocholine + 1 CMP = 1 CDP-choline(1-) + 1 1,2-diacyl-sn-glycerol | H(+) + CMP + a 1,2-diacyl-sn-glycero-3-phosphocholine → 1,2-diacyl-sn-glycerol + CDP-choline(1-) | intracellular | 2.7.8.2 | MetaCyc_FBGN0031948_MONOMER_i | -
1 H(+) + 1 a 1,2-diacylglycerol-3-phosphate + 1 CDP = 1 1,2-diacyl-sn-glycerol + 1 CTP(3-) | H(+) + CDP + a 1,2-diacylglycerol-3-phosphate → CTP(3-) + 1,2-diacyl-sn-glycerol | intracellular | 2.7.1.174 | Dmel_CG11425_i or Dmel_CG11426_i or Dmel_CG11437_i or Dmel_CG11438_i or Dmel_CG11440_i or Dmel_CG12746_i or Dmel_CG31140_i or Dmel_CG31140_2_i or Dmel_CG31140_3_i or Dmel_CG31140_4_i or Dmel_CG31140_5_i or Dmel_CG34361_i or Dmel_CG34384_i or Dmel_CG34384_2_i or Dmel_CG42667_i or Dmel_CG8657_i or Dmel_CG8709_i or Dmel_CG8709_2_i or Dmel_CG8709_3_i or Dmel_CG8709_4_i or Dmel_CG8804_i or Dmel_CG8805_i | -
1 H(+) + 1 choline phosphate + 1 CTP(3-) = 1 H(+) + 1 diphosphate(3-) + 1 CDP-choline(1-) | CTP(3-) + choline phosphate → H(+) + diphosphate(3-) + CDP-choline(1-) | intracellular | 2.7.7.15 | Dmel_CG1049_i or Dmel_CG18330_i or MetaCyc_FBGN0035231_MONOMER_i or MetaCyc_FBGN0041342_MONOMER_i | -
1 H(+) + 1 diphosphate(3-) + 1 CDP-ethanolamine(1-) = 1 H(+) + 1 phosphoethanolamine + 1 CTP(3-) | diphosphate(3-) + CDP-ethanolamine(1-) → H(+) + CTP(3-) + phosphoethanolamine | intracellular | 2.7.7.14 | Dmel_CG5547_i or Dmel_CG5547_2_i or Dmel_CG5547_3_i or Dmel_CG5547_4_i or MetaCyc_FBGN0032482_MONOMER_i | -
1 H(+) + 1 diphosphate(3-) + 1 CDP-2,3-bis-O-(geranylgeranyl)-sn-glycerol = 1 H(+) + 1 2,3-bis-O-(geranylgeranyl)glycerol 1-phosphate(2-) + 1 CTP(3-) | diphosphate(3-) + CDP-2,3-bis-O-(geranylgeranyl)-sn-glycerol ⇌ H(+) + CTP(3-) + 2,3-bis-O-(geranylgeranyl)glycerol 1-phosphate(2-) | intracellular | 2.7.7.67 | - | -
1 Geranylgeranyl diphosphate + 1 sn-3-O-(geranylgeranyl)glycerol 1-phosphate(2-) = 1 diphosphate(3-) + 1 2,3-bis-O-(geranylgeranyl)glycerol 1-phosphate(2-) | Geranylgeranyl diphosphate + sn-3-O-(geranylgeranyl)glycerol 1-phosphate(2-) ⇌ diphosphate(3-) + 2,3-bis-O-(geranylgeranyl)glycerol 1-phosphate(2-) | intracellular | 2.5.1.42 | - | -
1 H(+) + 1 diphosphate(3-) + 1 a CDP-diacylglycerol = 1 H(+) + 1 a 1,2-diacylglycerol-3-phosphate + 1 CTP(3-) | diphosphate(3-) + a CDP-diacylglycerol → H(+) + CTP(3-) + a 1,2-diacylglycerol-3-phosphate | intracellular | 2.7.7.41 | Dmel_CG7962_i or MetaCyc_FBGN0010350_MONOMER_i or MetaCyc_FBGN0034141_MONOMER_i | -
1 diphosphate(3-) + 1 sn-3-O-(geranylgeranyl)glycerol 1-phosphate(2-) = 1 sn-glycerol 1-phosphate(2-) + 1 Geranylgeranyl diphosphate | diphosphate(3-) + sn-3-O-(geranylgeranyl)glycerol 1-phosphate(2-) ⇌ Geranylgeranyl diphosphate + sn-glycerol 1-phosphate(2-) | intracellular | 2.5.1.41 | - | -
1 H(+) + 1 NADPH + 1 glycerone phosphate = 1 sn-glycerol 1-phosphate(2-) + 1 NADP(+) | glycerone phosphate + H(+) + NADPH ⇌ NADP(+) + sn-glycerol 1-phosphate(2-) | intracellular | 1.1.1.261 | - | -
1 H2O + 1 sn-glycero-3-phosphoethanolamine zwitterion = 1 H(+) + 1 fatty acid anion + 1 1-acyl-sn-glycero-3-phosphoethanolamine | H2O + sn-glycero-3-phosphoethanolamine zwitterion → H(+) + fatty acid anion + 1-acyl-sn-glycero-3-phosphoethanolamine | intracellular | 3.1.1.4 | Dmel_CG11124_i or Dmel_CG11124_2_i or Dmel_CG14507_i or Dmel_CG1583_i or Dmel_CG17035_i or Dmel_CG17035_2_i or Dmel_CG3009_i or Dmel_CG3009_2_i or Dmel_CG6718_i or Dmel_CG6718_2_i | -
1 H2O + 1 2-acylglycerophosphocholine = 1 H(+) + 1 L-alpha-glycerophosphocholine + 1 fatty acid anion | H2O + 2-acylglycerophosphocholine ⇌ H(+) + fatty acid anion + L-alpha-glycerophosphocholine | intracellular | 3.1.1.5 | Dmel_CG18815_i or Dmel_CG2212_i or Dmel_CG2212_2_i or MetaCyc_FBGN0003656_MONOMER_i or MetaCyc_FBGN0029689_MONOMER_i or MetaCyc_FBGN0037759_MONOMER_i or MetaCyc_FBGN0037842_MONOMER_i or MetaCyc_FBGN0031735_MONOMER_i | -
1 H(+) + 1 2-acylglycerophosphocholine + 1 fatty acid anion = 1 H(+) + 1 a 1,2-diacyl-sn-glycero-3-phosphocholine + 1 H2O | fatty acid anion + 2-acylglycerophosphocholine → H2O + H(+) + a 1,2-diacyl-sn-glycero-3-phosphocholine | intracellular | 3.1.1.32 | MetaCyc_FBGN0038398_MONOMER_i or MetaCyc_FBGN0039470_MONOMER_i or MetaCyc_FBGN0039471_MONOMER_i or MetaCyc_FBGN0039472_MONOMER_i or MetaCyc_FBGN0039473_MONOMER_i or MetaCyc_FBGN0039474_MONOMER_i or MetaCyc_FBGN0039475_MONOMER_i or MetaCyc_FBGN0039476_MONOMER_i or MetaCyc_FBGN0035697_MONOMER_i or MetaCyc_FBGN0031405_MONOMER_i or MetaCyc_FBGN0031990_MONOMER_i | -
1 H2O + 1 1-acyl-sn-glycero-3-phosphoethanolamine = 1 H(+) + 1 sn-glycero-3-phosphoethanolamine zwitterion + 1 fatty acid anion | H2O + 1-acyl-sn-glycero-3-phosphoethanolamine → H(+) + fatty acid anion + sn-glycero-3-phosphoethanolamine zwitterion | intracellular | 3.1.1.5 | Dmel_CG2212_i or Dmel_CG2212_2_i | -
1 H(+) + 1 CMP + 1 sn-glycero-3-phosphoethanolamine zwitterion = 1 CDP-ethanolamine(1-) + 1 1,2-diacyl-sn-glycerol | H(+) + CMP + sn-glycero-3-phosphoethanolamine zwitterion → 1,2-diacyl-sn-glycerol + CDP-ethanolamine(1-) | intracellular | 2.7.8.1 | Dmel_CG33116_i or Dmel_CG6016_i or Dmel_CG6016_2_i or Dmel_CG7149_i or MetaCyc_FBGN0033844_MONOMER_i | -
1 CoA + 1 sn-glycero-3-phosphoethanolamine zwitterion = 1 acyl-CoA + 1 1-acyl-sn-glycero-3-phosphoethanolamine | CoA + sn-glycero-3-phosphoethanolamine zwitterion → acyl-CoA + 1-acyl-sn-glycero-3-phosphoethanolamine | intracellular | 2.3.1.23, 2.3.1.51 | Dmel_CG9655_i | -
1 H2O + 1 1-acylglycerophosphocholine = 1 L-alpha-glycerophosphocholine + 1 fatty acid anion | H2O + 1-acylglycerophosphocholine → fatty acid anion + L-alpha-glycerophosphocholine | intracellular | 3.1.1.4, 3.1.1.5 | Dmel_CG18858_i or Dmel_CG2212_i or Dmel_CG2212_2_i or Dmel_CG31683_i | -
1 H(+) + 1 NADH(2-) + 1 glycerone phosphate = 1 sn-glycerol 3-phosphate(2-) + 1 NAD(+) | glycerone phosphate + H(+) + NADH(2-) → NAD(+) + sn-glycerol 3-phosphate(2-) | intracellular | 1.1.1.261, 1.1.1.8, 1.1.1.94 | Dmel_CG3215_i or Dmel_CG9042_i or Dmel_CG9042_2_i or MetaCyc_FBGN0051169_MONOMER_i or MetaCyc_FBGN0034825_MONOMER_i or MetaCyc_FBGN0001128_MONOMER_i | -
1 H(+) + 1 sn-glycerol 3-phosphate(2-) + 1 FAD = 1 H(+) + 1 FADH2 + 1 glycerone phosphate | FAD + sn-glycerol 3-phosphate(2-) ⇌ glycerone phosphate + H(+) + FADH2 | intracellular | 1.1.5.3, 1.1.99.5 | Dmel_CG2137_i or Dmel_CG7311_i or Dmel_CG8256_i | -
1 H(+) + 1 NADPH + 1 glycerone phosphate = 1 NADP(+) + 1 sn-glycerol 3-phosphate(2-) | glycerone phosphate + H(+) + NADPH → NADP(+) + sn-glycerol 3-phosphate(2-) | intracellular | 1.1.1.261, 1.1.1.94 | - | -
1 alditol + 1 a cardiolipin = 2 sn-glycerol 3-phosphate(2-) | alditol + a cardiolipin ⇌ 2 sn-glycerol 3-phosphate(2-) | intracellular | 2.7.8.- | Dmel_CG4774_i | -
1 CoA + 1 sn-glycerol 3-phosphate(2-) = 1 acyl-CoA + 1 1-acyl-sn-glycero-3-phosphoglycerol | CoA + sn-glycerol 3-phosphate(2-) → acyl-CoA + 1-acyl-sn-glycero-3-phosphoglycerol | intracellular | 2.3.1.-, 2.3.1.51 | Dmel_CG32699_i | -
1 H(+) + 1 choline phosphate + 1 ADP = 1 ATP + 1 choline | H(+) + ADP + choline phosphate → ATP + choline | intracellular | 2.7.1.32 | Dmel_CG2201_i or Dmel_CG2201_2_i or Dmel_CG2201_3_i or Dmel_CG2201_4_i or MetaCyc_FBGN0000536_MONOMER_i or MetaCyc_FBGN0032955_MONOMER_i | -
1 3-sn-phosphatidyl-L-serine + 1 choline = 1 a 1,2-diacyl-sn-glycero-3-phosphocholine + 1 L-serine | choline + 3-sn-phosphatidyl-L-serine → L-serine + a 1,2-diacyl-sn-glycero-3-phosphocholine | intracellular | 2.7.8.- | Dmel_CG4825_i | -
1 H2O + 1 acetylcholine = 1 H(+) + 1 acetate + 1 choline | H2O + acetylcholine ⇌ H(+) + acetate + choline | intracellular | 3.1.1.7, 3.1.1.8 | Dmel_CG17907_i or Dmel_CG17907_2_i or MetaCyc_FBGN0000024_MONOMER_i | -
1 CoA + 1 acetylcholine = 1 acetyl-CoA(4-) + 1 choline | CoA + acetylcholine ⇌ acetyl-CoA(4-) + choline | intracellular | 2.3.1.6 | Dmel_CG12345_i or MetaCyc_FBGN0000303_MONOMER_i | -
1 H2O + 1 choline phosphate = 1 phosphate + 1 choline | H2O + choline phosphate ⇌ phosphate + choline | intracellular | 2.7.7.15, 3.1.3.75 | Dmel_CG2201_i or Dmel_CG2201_2_i or Dmel_CG2201_3_i or Dmel_CG2201_4_i | -
1 H2O + 1 2-acyl-sn-glycero-3-phosphoethanolamine = 1 sn-glycero-3-phosphoethanolamine zwitterion + 1 fatty acid anion | H2O + 2-acyl-sn-glycero-3-phosphoethanolamine → fatty acid anion + sn-glycero-3-phosphoethanolamine zwitterion | intracellular | 3.1.1.5 | Dmel_CG18815_i or Dmel_CG2212_i or Dmel_CG2212_2_i | -
1 H(+) + 1 3-sn-phosphatidyl-L-serine = 1 CO(2) + 1 sn-glycero-3-phosphoethanolamine zwitterion | H(+) + 3-sn-phosphatidyl-L-serine → CO(2) + sn-glycero-3-phosphoethanolamine zwitterion | intracellular | 4.1.1.65 | Dmel_CG5991_i or MetaCyc_FBGN0026576_MONOMER_i | -
1 H(+) + 1 CMP + 1 3-(3-sn-phosphatidyl)-sn-glycerol 1-phosphate = 1 a CDP-diacylglycerol + 1 sn-glycerol 3-phosphate(2-) | H(+) + CMP + 3-(3-sn-phosphatidyl)-sn-glycerol 1-phosphate → sn-glycerol 3-phosphate(2-) + a CDP-diacylglycerol | intracellular | 2.7.8.5 | Dmel_CG7718_i or MetaCyc_FBGN0038649_MONOMER_i | -
1 H(+) + 1 CMP + 1 a cardiolipin = 1 a CDP-diacylglycerol + 1 sn-glycerol 3-phosphate(2-) | H(+) + CMP + a cardiolipin → sn-glycerol 3-phosphate(2-) + a CDP-diacylglycerol | intracellular | 2.7.8.-, 2.7.8.5 | Dmel_CG4774_i | -
1 CoA + 1 a 1-phosphatidyl-1D-myo-inositol = 1 acyl-CoA + 1 1-acylglycerophosphoinositol | CoA + a 1-phosphatidyl-1D-myo-inositol → acyl-CoA + 1-acylglycerophosphoinositol | intracellular | 2.3.1.-, 2.3.1.51 | Dmel_CG4729_i or Dmel_CG4729_2_i or Dmel_CG4729_3_i or Dmel_CG4753_i or Dmel_CG9526_i | -
1 CoA + 1 a cardiolipin = 1 a monolysocardiolipin + 1 acyl-CoA | CoA + a cardiolipin → acyl-CoA + a monolysocardiolipin | intracellular | 2.3.1.- | Dmel_CG8766_i or Dmel_CG8766_2_i | -
1 CoA + 1 3-sn-phosphatidyl-L-serine = 1 1-acyl-sn-glycero-3-phosphoserine + 1 acyl-CoA | CoA + 3-sn-phosphatidyl-L-serine → acyl-CoA + 1-acyl-sn-glycero-3-phosphoserine | intracellular | 2.3.1.-, 2.3.1.51 | Dmel_CG9655_i | -
1 H2O + 1 3-(3-sn-phosphatidyl)-sn-glycerol 1-phosphate = 1 sn-glycerol 3-phosphate(2-) + 1 phosphate | H2O + 3-(3-sn-phosphatidyl)-sn-glycerol 1-phosphate → phosphate + sn-glycerol 3-phosphate(2-) | intracellular | 3.1.3.27 | - | -

Genes: Dmel_CG4825_i, Dmel_CG4625_i, MetaCyc_FBGN0040212_MONOMER_i, Dmel_CG32699_i, Dmel_CG9655_i, MetaCyc_FBGN0052699_MONOMER_i, Dmel_CG1049_i, Dmel_CG18330_i, MetaCyc_FBGN0035231_MONOMER_i, MetaCyc_FBGN0041342_MONOMER_i, Dmel_CG2201_i, Dmel_CG2201_2_i, Dmel_CG2201_3_i, Dmel_CG2201_4_i, MetaCyc_FBGN0000536_MONOMER_i, MetaCyc_FBGN0032955_MONOMER_i, Dmel_CG17907_i, Dmel_CG17907_2_i, MetaCyc_FBGN0000024_MONOMER_i, Dmel_CG12345_i, MetaCyc_FBGN0000303_MONOMER_i, Dmel_CG5547_i, Dmel_CG5547_2_i, Dmel_CG5547_3_i, Dmel_CG5547_4_i, MetaCyc_FBGN0032482_MONOMER_i, Dmel_CG3525_i, Dmel_CG11124_i, Dmel_CG11124_2_i, Dmel_CG14507_i, Dmel_CG1583_i, Dmel_CG17035_i, Dmel_CG17035_2_i, Dmel_CG3009_i, Dmel_CG3009_2_i, Dmel_CG6718_i, Dmel_CG6718_2_i, MetaCyc_FBGN0046710_MONOMER_i, MetaCyc_FBGN0046707_MONOMER_i, MetaCyc_FBGN0046708_MONOMER_i, MetaCyc_FBGN0046712_MONOMER_i, MetaCyc_FBGN0046709_MONOMER_i, MetaCyc_FBGN0046711_MONOMER_i, MetaCyc_FBGN0029720_MONOMER_i, MetaCyc_FBGN0029761_MONOMER_i, MetaCyc_FBGN0030013_MONOMER_i, MetaCyc_FBGN0052741_MONOMER_i, MetaCyc_FBGN0259161_MONOMER_i, MetaCyc_FBGN0039655_MONOMER_i, MetaCyc_FBGN0085404_MONOMER_i, MetaCyc_FBGN0036053_MONOMER_i, MetaCyc_FBGN0036184_MONOMER_i, MetaCyc_FBGN0036366_MONOMER_i, MetaCyc_FBGN0036545_MONOMER_i, MetaCyc_FBGN0033170_MONOMER_i, MetaCyc_FBGN0050184_MONOMER_i, MetaCyc_FBGN0050503_MONOMER_i, Dmel_CG12110_i, Dmel_CG12110_2_i, Dmel_CG9248_i, MetaCyc_FBGN0013310_MONOMER_i, MetaCyc_FBGN0033075_MONOMER_i, Dmel_CG3215_i, Dmel_CG9042_i, Dmel_CG9042_2_i, MetaCyc_FBGN0051169_MONOMER_i, MetaCyc_FBGN0034825_MONOMER_i, MetaCyc_FBGN0001128_MONOMER_i, Dmel_CG2137_i, Dmel_CG7311_i, Dmel_CG8256_i, Dmel_CG33116_i, Dmel_CG6016_i, Dmel_CG6016_2_i, Dmel_CG7149_i, MetaCyc_FBGN0033844_MONOMER_i, Dmel_CG2212_i, Dmel_CG2212_2_i, Dmel_CG18815_i, Dmel_CG7962_i, MetaCyc_FBGN0010350_MONOMER_i, MetaCyc_FBGN0034141_MONOMER_i, MetaCyc_FBGN0003656_MONOMER_i, MetaCyc_FBGN0029689_MONOMER_i, MetaCyc_FBGN0037759_MONOMER_i, MetaCyc_FBGN0037842_MONOMER_i, MetaCyc_FBGN0031735_MONOMER_i, Dmel_CG5991_i, MetaCyc_FBGN0026576_MONOMER_i, Dmel_CG18858_i, Dmel_CG31683_i, Dmel_CG7718_i, MetaCyc_FBGN0038649_MONOMER_i, Dmel_CG4774_i, Dmel_CG4729_i, Dmel_CG4729_2_i, Dmel_CG4729_3_i, Dmel_CG4753_i, Dmel_CG9526_i, Dmel_CG8766_i, Dmel_CG8766_2_i, Dmel_CG11425_i, Dmel_CG11426_i, Dmel_CG11437_i, Dmel_CG11438_i, Dmel_CG11440_i, Dmel_CG12746_i, Dmel_CG31140_i, Dmel_CG31140_2_i, Dmel_CG31140_3_i, Dmel_CG31140_4_i, Dmel_CG31140_5_i, Dmel_CG34361_i, Dmel_CG34384_i, Dmel_CG34384_2_i, Dmel_CG42667_i, Dmel_CG8657_i, Dmel_CG8709_i, Dmel_CG8709_2_i, Dmel_CG8709_3_i, Dmel_CG8709_4_i, Dmel_CG8804_i, Dmel_CG8805_i, MetaCyc_FBGN0004625_MONOMER_i, MetaCyc_FBGN0038008_MONOMER_i, MetaCyc_FBGN0036836_MONOMER_i, MetaCyc_FBGN0036837_MONOMER_i, MetaCyc_FBGN0031566_MONOMER_i, MetaCyc_FBGN0032402_MONOMER_i, MetaCyc_FBGN0032845_MONOMER_i, MetaCyc_FBGN0038398_MONOMER_i, MetaCyc_FBGN0039470_MONOMER_i, MetaCyc_FBGN0039471_MONOMER_i, MetaCyc_FBGN0039472_MONOMER_i, MetaCyc_FBGN0039473_MONOMER_i, MetaCyc_FBGN0039474_MONOMER_i, MetaCyc_FBGN0039475_MONOMER_i, MetaCyc_FBGN0039476_MONOMER_i, MetaCyc_FBGN0035697_MONOMER_i, MetaCyc_FBGN0031405_MONOMER_i, MetaCyc_FBGN0031990_MONOMER_i, MetaCyc_FBGN0031948_MONOMER_i